Organism: Mus musculus (translated from human by orthology)
Evidence: text mining, prediction, high-throughput screens or automatic expansion of pathway diagrams; not curated as such by hand

Text-mined or predicted regulation:
- Phosphorylation at Ser270 by Mapk3 [REACH; PMID 25386117]

Target: Gphn
Identifier: Q8BUV3
Protein name: Gephyrin